Lipoprotein biosynthesis (N-acyl transfer) in Ideonella livida

Class: Protein modification. Proteins placed by automatic annotation (unreviewed entries).

Member: apolipoprotein N-acyltransferase (EC 2.3.1.269). Genes: lnt (G3A44_08260, A0A7C9TLU1)
  N-terminal S-1,2-diacyl-sn-glyceryl-L-cysteinyl-[lipoprotein] + a glycerophospholipid = N-acyl-S-1,2-diacyl-sn-glyceryl-L-cysteinyl-[lipoprotein] + a 2-acyl-sn-glycero-3-phospholipid + H(+) [RHEA:48228]
